A KEGG organism pathway
Organism: Chelonia mydas (green sea turtle) (Eukaryotes > Animals > Reptiles > Testudines)
Derived from the reference map by orthology, which does not show that the pathway is active here.

## Reaction sequence 1
1) L-Lysine => N6-(L-1,3-Dicarboxypropyl)-L-lysine. N6-(L-1,3-Dicarboxypropyl)-L-lysine + NADP+ + H2O <=> L-Lysine + 2-Oxoglutarate + NADPH + H+ (R00716, EC 1.5.1.8). Catalysed by alpha-aminoadipic semialdehyde synthase: AASS (102948389).
2) N6-(L-1,3-Dicarboxypropyl)-L-lysine <=> L-2-Aminoadipate 6-semialdehyde. N6-(L-1,3-Dicarboxypropyl)-L-lysine + NAD+ + H2O <=> L-Glutamate + L-2-Aminoadipate 6-semialdehyde + NADH + H+ (R02313, EC 1.5.1.9). Catalysed by alpha-aminoadipic semialdehyde synthase: AASS.
3) L-2-Aminoadipate 6-semialdehyde => L-2-Aminoadipate. L-2-Aminoadipate 6-semialdehyde + NAD+ + H2O <=> L-2-Aminoadipate + NADH + H+ (R03102, EC 1.2.1.31). Catalysed by aldehyde dehydrogenase family 7 member A1: ALDH7A1 (102940167). Alternatively: L-2-Aminoadipate 6-semialdehyde + NADP+ + H2O <=> L-2-Aminoadipate + NADPH + H+ (R03103, EC 1.2.1.31). Catalysed by aldehyde dehydrogenase family 7 member A1: ALDH7A1.
4) L-2-Aminoadipate <=> 2-Oxoadipate. L-2-Aminoadipate + 2-Oxoglutarate <=> 2-Oxoadipate + L-Glutamate (R01939, EC 2.6.1.39). Catalysed by kynurenine/2-aminoadipate aminotransferase: 102933210, 102933584.
5) 2-Oxoadipate + Enzyme N6-(lipoyl)lysine => [Dihydrolipoyllysine-residue succinyltransferase] S-glutaryldihydrolipoyllysine. 2-Oxoadipate + Enzyme N6-(lipoyl)lysine <=> [Dihydrolipoyllysine-residue succinyltransferase] S-glutaryldihydrolipoyllysine + CO2 (R01940, EC 1.2.4.-). Catalysed by 2-oxoadipate dehydrogenase E1 component: DHTKD1 (102945253). Alternatively: 2-Oxoadipate + Thiamin diphosphate <=> 4-Carboxy-1-hydroxybutyryl-ThPP + CO2 (R13166, EC 1.2.4.-). Catalysed by 2-oxoadipate dehydrogenase E1 component: DHTKD1. Then: 4-Carboxy-1-hydroxybutyryl-ThPP + Enzyme N6-(lipoyl)lysine <=> [Dihydrolipoyllysine-residue succinyltransferase] S-glutaryldihydrolipoyllysine + Thiamin diphosphate (R13167, EC 1.2.4.-). Catalysed by 2-oxoadipate dehydrogenase E1 component: DHTKD1.
6) [Dihydrolipoyllysine-residue succinyltransferase] S-glutaryldihydrolipoyllysine => Glutaryl-CoA. Glutaryl-CoA + Enzyme N6-(dihydrolipoyl)lysine <=> CoA + [Dihydrolipoyllysine-residue succinyltransferase] S-glutaryldihydrolipoyllysine (R02571, EC 2.3.1.61). Catalysed by 2-oxoglutarate dehydrogenase E2 component (dihydrolipoamide succinyltransferase): DLST (102942024).
- Alternative to steps 5-6: 2-Oxoadipate => Glutaryl-CoA. 2-Oxoadipate + CoA + NAD+ <=> Glutaryl-CoA + CO2 + NADH + H+ (R01933, EC 1.2.1.-). Catalysed by dihydrolipoyl dehydrogenase: DLD (102929843); 2-oxoglutarate dehydrogenase E2 component (dihydrolipoamide succinyltransferase): DLST; 2-oxoadipate dehydrogenase E1 component: DHTKD1.
7) New starting compound: Enzyme N6-(dihydrolipoyl)lysine => Enzyme N6-(lipoyl)lysine. Enzyme N6-(dihydrolipoyl)lysine + NAD+ <=> Enzyme N6-(lipoyl)lysine + NADH + H+ (R07618, EC 1.8.1.4). Catalysed by dihydrolipoyl dehydrogenase: DLD.
8) From the product of step 6: Glutaryl-CoA => Crotonoyl-CoA. Glutaryl-CoA + Electron-transferring flavoprotein <=> Crotonoyl-CoA + Reduced electron-transferring flavoprotein + CO2 (R02488, EC 1.3.8.6). Catalysed by glutaryl-CoA dehydrogenase: GCDH (102937334).
9) Crotonoyl-CoA => (S)-3-Hydroxybutanoyl-CoA. (S)-3-Hydroxybutanoyl-CoA <=> Crotonoyl-CoA + H2O (R03026, EC 4.2.1.17). Catalysed by enoyl-CoA hydratase: ECHS1 (102934831); enoyl-CoA hydratase / 3-hydroxyacyl-CoA dehydrogenase / 3,2-trans-enoyl-CoA isomerase: EHHADH (102939101); enoyl-CoA hydratase / long-chain 3-hydroxyacyl-CoA dehydrogenase: HADHA (102938765).
10) (S)-3-Hydroxybutanoyl-CoA <=> Acetoacetyl-CoA. (S)-3-Hydroxybutanoyl-CoA + NAD+ <=> Acetoacetyl-CoA + NADH + H+ (R01975, EC 1.1.1.35). Catalysed by 3-hydroxyacyl-CoA dehydrogenase: HADH (102929959); enoyl-CoA hydratase / 3-hydroxyacyl-CoA dehydrogenase / 3,2-trans-enoyl-CoA isomerase: EHHADH.

## Further reactions
- Acetoacetyl-CoA => Acetyl-CoA. 2 Acetyl-CoA <=> CoA + Acetoacetyl-CoA (R00238, EC 2.3.1.9). Catalysed by acetyl-CoA C-acetyltransferase: ACAT1 (102935749), ACAT2 (102937367).
- L-Pipecolate => (S)-2,3,4,5-Tetrahydropyridine-2-carboxylate. L-Pipecolate + Oxygen <=> (S)-2,3,4,5-Tetrahydropyridine-2-carboxylate + Hydrogen peroxide (R02204, EC 1.5.3.7). Catalysed by sarcosine oxidase / L-pipecolate oxidase: PIPOX (102939718).
- Protein lysine => Procollagen 5-hydroxy-L-lysine. Protein lysine + 2-Oxoglutarate + Oxygen <=> Procollagen 5-hydroxy-L-lysine + Succinate + CO2 (R03376, EC 1.14.11.4). Catalysed by procollagen-lysine,2-oxoglutarate 5-dioxygenase 1: PLOD1 (102934230); procollagen-lysine,2-oxoglutarate 5-dioxygenase 2: PLOD2 (102938302).
- Procollagen 5-hydroxy-L-lysine => 5-(D-Galactosyloxy)-L-lysine-procollagen. UDP-alpha-D-galactose + Procollagen 5-hydroxy-L-lysine <=> UDP + 5-(D-Galactosyloxy)-L-lysine-procollagen (R03380, EC 2.4.1.50). Catalysed by collagen beta-1,O-galactosyltransferase: COLGALT2 (102940302), COLGALT1 (102942537).
- L-Hydroxylysine => 5-Phosphooxy-L-lysine. GTP + L-Hydroxylysine <=> GDP + 5-Phosphooxy-L-lysine (R03378, EC 2.7.1.81). Catalysed by hydroxylysine kinase: HYKK (102929726).
- 5-Phosphooxy-L-lysine => L-2-Aminoadipate 6-semialdehyde. 5-Phosphooxy-L-lysine + H2O <=> L-2-Aminoadipate 6-semialdehyde + Ammonia + Orthophosphate (R10270, EC 4.2.3.134). Catalysed by 5-phosphonooxy-L-lysine phospho-lyase: PHYKPL (102946291).
- Protein lysine => Protein N6-methyl-L-lysine. Protein lysine + S-Adenosyl-L-methionine <=> Protein N6-methyl-L-lysine + S-Adenosyl-L-homocysteine (R03875, EC 2.1.1.354, 2.1.1.355, 2.1.1.356, 2.1.1.357, 2.1.1.359, 2.1.1.360, 2.1.1.361, 2.1.1.364, 2.1.1.367, 2.1.1.370, 2.1.1.371, 2.1.1.60). Catalysed by [histone H3]-lysine9 N-methyltransferase (ecotropic virus integration site 1 protein): MECOM (102944134); [histone H3]-lysine4 N-trimethyltransferase ASH1L: ASH1L (102943662); [histone H3]-lysine4 N-trimethyltransferase MLL1: KMT2A (102941272); [histone H3]-lysine4 N-trimethyltransferase MLL2: KMT2D (102944171); [histone H3]-lysine4 N-trimethyltransferase MLL3: KMT2C (102948345); [histone H3]-lysine4 N-trimethyltransferase MLL5: KMT2E (102933355); [histone H3]-lysine9 N-trimethyltransferase SUV39H: SUV39H2 (102937045), SUV39H1 (102937831); [histone H3]-lysine9 N-trimethyltransferase EHMT: EHMT1 (102933671); [histone H3]-lysine4 N-trimethyltransferase SETD1: SETD1B (102934693), SETD1A (102937004); [histone H3]-lysine36 N-trimethyltransferase: SETD2 (102947543); [histone H3]-lysine36 N-dimethyltransferase NSD2: NSD2 (102940729); [histone H3]-lysine4 N-dimethyltransferase / [histone H3]-lysine27 N-dimethyltransferase: NSD3 (102943320); [histone H3]-lysine4/36 N-trimethyltransferase SMYD: SMYD2 (102933435), SMYD1 (102936055), SMYD3 (102937036); [histone H3]-lysine79 N-trimethyltransferase: DOT1L (102943895); [histone H4]-lysine20 N-methyltransferase SETD8: KMT5A (102929316); [histone H3]-lysine27 N-trimethyltransferase EZH2: EZH2 (102932650); [histone H3]-lysine4 N-methyltransferase: SETD7 (102943205); [histone H3]-lysine9 N-trimethyltransferase PRDM2: PRDM2 (102942942); [histone H3]-lysine36 N-dimethyltransferase SETMAR: 102942170; [histone H3]-lysine4 N-trimethyltransferase MLL4: KMT2B (102931937); [histone H3]-lysine36 N-dimethyltransferase NSD1: NSD1 (102930063); [histone H3]-lysine27 N-trimethyltransferase EZH1: EZH1 (102934538); [histone H3]-lysine9 N-trimethyltransferase SETDB2: 102932781; calmodulin-lysine N-methyltransferase: CAMKMT (102933334); [histone H4]-lysine20 N-methyltransferase PRDM6: PRDM6 (102942167); [histone H3]-lysine4 N-trimethyltransferase PRDM7/9: 102932627; [histone H3]-lysine9 N-methyltransferase: PRDM16 (102933835).
- Protein N6-methyl-L-lysine => Protein N6,N6-dimethyl-L-lysine. S-Adenosyl-L-methionine + Protein N6-methyl-L-lysine <=> S-Adenosyl-L-homocysteine + Protein N6,N6-dimethyl-L-lysine (R04866, EC 2.1.1.354, 2.1.1.355, 2.1.1.356, 2.1.1.357, 2.1.1.359, 2.1.1.360, 2.1.1.362, 2.1.1.370, 2.1.1.371, 2.1.1.60). Catalysed by [histone H3]-lysine4 N-trimethyltransferase ASH1L: ASH1L; [histone H3]-lysine4 N-trimethyltransferase MLL1: KMT2A; [histone H3]-lysine4 N-trimethyltransferase MLL2: KMT2D; [histone H3]-lysine4 N-trimethyltransferase MLL3: KMT2C; [histone H3]-lysine4 N-trimethyltransferase MLL5: KMT2E; [histone H3]-lysine9 N-trimethyltransferase SUV39H: SUV39H2, SUV39H1; [histone H3]-lysine9 N-trimethyltransferase EHMT: EHMT1; [histone H3]-lysine4 N-trimethyltransferase SETD1: SETD1B, SETD1A; [histone H3]-lysine36 N-trimethyltransferase: SETD2; [histone H3]-lysine36 N-dimethyltransferase NSD2: NSD2; [histone H3]-lysine4 N-dimethyltransferase / [histone H3]-lysine27 N-dimethyltransferase: NSD3; [histone H3]-lysine4/36 N-trimethyltransferase SMYD: SMYD2, SMYD1, SMYD3; [histone H3]-lysine79 N-trimethyltransferase: DOT1L; [histone H4]-N-methyl-L-lysine20 N-methyltransferase: KMT5B (102946000), KMT5C (119564929); [histone H3]-lysine27 N-trimethyltransferase EZH2: EZH2; [histone H3]-lysine9 N-trimethyltransferase PRDM2: PRDM2; [histone H3]-lysine36 N-dimethyltransferase SETMAR: 102942170; [histone H3]-lysine4 N-trimethyltransferase MLL4: KMT2B; [histone H3]-lysine36 N-dimethyltransferase NSD1: NSD1; [histone H3]-lysine27 N-trimethyltransferase EZH1: EZH1; [histone H3]-lysine9 N-trimethyltransferase SETDB2: 102932781; calmodulin-lysine N-methyltransferase: CAMKMT; [histone H3]-lysine4 N-trimethyltransferase PRDM7/9: 102932627.
- Protein N6,N6-dimethyl-L-lysine => Protein N6,N6,N6-trimethyl-L-lysine. S-Adenosyl-L-methionine + Protein N6,N6-dimethyl-L-lysine <=> S-Adenosyl-L-homocysteine + Protein N6,N6,N6-trimethyl-L-lysine (R04867, EC 2.1.1.354, 2.1.1.355, 2.1.1.356, 2.1.1.359, 2.1.1.360, 2.1.1.366, 2.1.1.60). Catalysed by [histone H3]-lysine4 N-trimethyltransferase ASH1L: ASH1L; [histone H3]-lysine4 N-trimethyltransferase MLL1: KMT2A; [histone H3]-lysine4 N-trimethyltransferase MLL2: KMT2D; [histone H3]-lysine4 N-trimethyltransferase MLL3: KMT2C; [histone H3]-lysine4 N-trimethyltransferase MLL5: KMT2E; [histone H3]-lysine9 N-trimethyltransferase SUV39H: SUV39H2, SUV39H1; [histone H3]-lysine9 N-trimethyltransferase EHMT: EHMT1; [histone H3]-N6,N6-dimethyl-lysine9 N-methyltransferase: SETDB1 (102937828); [histone H3]-lysine4 N-trimethyltransferase SETD1: SETD1B, SETD1A; [histone H3]-lysine36 N-trimethyltransferase: SETD2; [histone H3]-lysine36 N-dimethyltransferase NSD2: NSD2; [histone H3]-lysine4 N-dimethyltransferase / [histone H3]-lysine27 N-dimethyltransferase: NSD3; [histone H3]-lysine4/36 N-trimethyltransferase SMYD: SMYD2, SMYD1, SMYD3; [histone H3]-lysine79 N-trimethyltransferase: DOT1L; [histone H3]-lysine27 N-trimethyltransferase EZH2: EZH2; [histone H3]-lysine9 N-trimethyltransferase PRDM2: PRDM2; [histone H3]-lysine4 N-trimethyltransferase MLL4: KMT2B; [histone H3]-lysine36 N-dimethyltransferase NSD1: NSD1; [histone H3]-lysine27 N-trimethyltransferase EZH1: EZH1; [histone H3]-lysine9 N-trimethyltransferase SETDB2: 102932781; calmodulin-lysine N-methyltransferase: CAMKMT; [histone H3]-lysine4 N-trimethyltransferase PRDM7/9: 102932627.
- N6,N6,N6-Trimethyl-L-lysine => (3S)-3-Hydroxy-N6,N6,N6-trimethyl-L-lysine. N6,N6,N6-Trimethyl-L-lysine + 2-Oxoglutarate + Oxygen <=> (3S)-3-Hydroxy-N6,N6,N6-trimethyl-L-lysine + Succinate + CO2 (R03451, EC 1.14.11.8). Catalysed by trimethyllysine dioxygenase: TMLHE (102943917).
- 4-Trimethylammoniobutanal => 4-Trimethylammoniobutanoate. 4-Trimethylammoniobutanal + NAD+ + H2O <=> 4-Trimethylammoniobutanoate + NADH + H+ (R03283, EC 1.2.1.3, 1.2.1.47). Catalysed by aldehyde dehydrogenase (NAD+): ALDH3A2 (102934326), ALDH2 (102939350), ALDH16A1 (102939923); aldehyde dehydrogenase family 9 member A1: ALDH9A1 (102933952); aldehyde dehydrogenase family 7 member A1: ALDH7A1.
- 4-Trimethylammoniobutanoate => Carnitine. 4-Trimethylammoniobutanoate + 2-Oxoglutarate + Oxygen <=> Carnitine + Succinate + CO2 (R02397, EC 1.14.11.1). Catalysed by gamma-butyrobetaine dioxygenase: BBOX1 (102936607).

Name of this pathway: Lysine degradation - Chelonia mydas (green sea turtle)
KEGG pathway cmy00310
Class: Metabolism > Amino acid metabolism

## Modules complete in this genome
- Lysine degradation, lysine => saccharopine => acetoacetyl-CoA (M00032)
